Glyoxylate and dicarboxylate metabolism in Burkholderia aenigmatica
Subsystem of 2015348.3 (emmamglass/ProbioticsAndWomensHealth), a genome-scale metabolic model of Burkholderia aenigmatica. It holds 20 reactions and 81 genes.
The model file names no subsystems; reactions are grouped by the subsystem or pathway that their identifiers have in BiGG, VMH, KEGG or MetaCyc, so a group may be only a fragment of its pathway.
Identifiers like bstl:BBJ41_14915 are KEGG genes, often of other species, which seem to stand in for this genome's matching genes.

1. (R)-3-Hydroxybutanoyl-CoA:NADP+ oxidoreductase, EC 1.1.1.36
   (R)-3-Hydroxybutanoyl-CoA + NADP <-> Acetoacetyl-CoA + NADPH + H+  (cytosol)
   Genes: bstl:BBJ41_14915 or bur:Bcep18194_A5090 or bmj:BMULJ_05765

2. Hydroxypyruvate Aldose-Ketose-Isomerase, EC 5.3.1.22
   Hydroxypyruvate <-> Tartronate semialdehyde  (cytosol)
   Genes: hlm:DV707_03685 or halo:BWR19_00375 or bam:Bamb_1816

3. (R)-Glycerate:NADP+ oxidoreductase, EC 1.1.1.60
   NADP + Glycerate <-> NADPH + H+ + Tartronate semialdehyde  (cytosol)
   Genes: sdx:C4B68_04145 or bcen:DM39_1842 or bcj:BCAL2026

4. 2-Hydroxy-3-Oxopropionate Reductase, EC 1.1.1.60
   NAD + Glycerate <-> NADH + H+ + Tartronate semialdehyde  (cytosol)
   Genes: sdx:C4B68_04145 or bcen:DM39_1842 or bcj:BCAL2026

5. Glyoxylate Carboxy-Lyase (Dimerizing; Tartronate-Semialdehyde-Forming), EC 4.1.1.47
   2 Glyoxalate + H+ <-> Tartronate semialdehyde + CO2  (cytosol)
   Genes: bur:Bcep18194_A5178

6. (2S)-ethylmalonyl-CoA epimerase, EC 5.1.99.1
   Ethylmalonyl-CoA <-> (2R)-ethylmalonyl-CoA  (cytosol)
   Genes: bmec:WJ16_28155 or asac:ATHSA_1120

7. CAT, EC 1.11.1.21, 1.11.1.6
   2 H2O2 -> 2 H2O + O2  (cytosol)
   Genes: rsa:RSal33209_0845 or dpy:BA022_05300 or bur:Bcep18194_B2194 or bcon:NL30_19440 or bgd:bgla_2g27730

8. 2-Keto-4-Hydroxyglutaric Aldolase, EC 4.1.3.16, 4.1.3.42
   4-Hydroxy-2-oxoglutarate <-> Pyruvate + Glyoxalate  (cytosol)
   Genes: bsem:WJ12_02925

9. Glyoxylate Reductase (Nadp+), EC 1.1.1.26, 1.1.1.79
   NADP + Glycolate <-> NADPH + Glyoxalate + H+  (cytosol)
   Genes: bcep:APZ15_09225 or rin:ACS15_4111 or bcon:NL30_27885 or bmec:WJ16_08820

10. Glycolate dehydrogenase (NAD), EC 1.1.1.26, 1.1.1.29, 1.1.99.14
   NAD + Glycolate <-> NADH + Glyoxalate + H+  (cytosol)
   Genes: mpg:Theba_2066 or bcon:NL30_14580 or pcq:PcP3B5_26930

11. ICL, EC 4.1.3.1
   D-threo-Isocitric acid <-> Succinate + Glyoxalate  (cytosol)
   Genes: bur:Bcep18194_B0610 or bmec:WJ16_10505

12. Formyltetrahydrofolate Hydrolase, EC 3.5.1.10
   H2O + 10-Formyltetrahydrofolate <-> Formate + H+ + Tetrahydrofolate  (cytosol)
   Genes: bur:Bcep18194_B0585 or bmec:WJ16_14170

13. Nad+ Oxidoreductase, EC 1.17.1.9, 1.2.1.2
   NAD + Formate -> NADH + CO2  (cytosol)
   Genes: bur:Bcep18194_A4146 or bur:Bcep18194_B2099 or bpyr:ABD05_16700 or bur:Bcep18194_B2101 or lne:FZC33_24065 or pir:VN12_22090 or bur:Bcep18194_A4144 or bcep:APZ15_08860 or bcon:NL30_07275 or gpi:GPICK_16045 or atu:Atu1548 or bcep:APZ15_36670 or bur:Bcep18194_A4143

14. Aminomethyltransferase, EC 1.4.4.2, 1.8.1.4, 2.1.2.10
   NAD + Glycine + Tetrahydrofolate <-> NADH + CO2 + NH3 + 5-10-Methylenetetrahydrofolate  (cytosol)
   Genes: bcon:NL30_18775 or dfg:B0537_02455 or noh:G5V57_22960 or bur:Bcep18194_A4363 or bcon:NL30_18780 or hgi:ABY42_14755 or mym:A176_000558 or bcep:APZ15_15915 or srat:FY406_03490 or bmec:WJ16_07305 or bur:Bcep18194_A3325

15. tartrate dehydrogenase, EC 1.1.1.93
   Tartrate + NAD <-> Oxaloglycolate + NADH + H+  (cytosol)
   Genes: bur:Bcep18194_B3173 or bcj:BCAM0743

16. meso-Tartaric acid:NAD+ oxidoreductase, EC 1.1.1.93
   meso-Tartrate + NAD <-> NADH + H+ + Oxaloglycolate  (cytosol)
   Genes: bur:Bcep18194_B3173 or bcj:BCAM0743

17. D-Ribulose 1,5-bisphosphate carboxy-lyase (dimerizing), EC 4.1.1.-, 4.1.1.39
   D-Ribulose 1,5-bisphosphate + O2 -> 2 H+ + 3-Phosphoglycerate + 2-Phosphoglycolate  (cytosol)
   Genes: abs:AZOBR_p210197

18. Phosphoglycolate Phosphatase, Glyoxysomal, EC 3.1.3.18
   2-Phosphoglycolate + H2O -> Glycolate + Phosphate  (cytosol)
   Genes: vai:BU251_00265 or rvi:RVIR1_13320 or brh:RBRH_02383 or bur:Bcep18194_A4225 or bme:BMEI1446 or sros:BBH56_00915 or bcep:APZ15_29115 or bcon:NL30_01940 or bur:Bcep18194_A3622

19. (S)-2-Hydroxy-Acid Oxidase, EC 1.1.3.15
   O2 + Glycolate -> H2O2 + Glyoxalate  (cytosol)
   Genes: dao:Desac_0637 or nam:NAMH_0817 or brn:D1F64_04250 or bur:Bcep18194_A3818 or cthm:CFE_0994 or cpau:EHF44_13950 or bur:Bcep18194_B0031 or bur:Bcep18194_A3819 or sfu:Sfum_0393 or bur:Bcep18194_A3820 or aprs:BI364_01680 or bcon:NL30_17935 or bur:Bcep18194_B0032 or cbw:RR42_s1894 or cpau:EHF44_13945

20. Oxalate Decarboxylase, EC 4.1.1.2
   Oxalate + H+ -> CO2 + Formate  (cytosol)
   Genes: bacp:SB24_18380